A KEGG organism pathway
Organism: Halomonas cupida (Prokaryotes > Bacteria > other Gammaproteobacteria > Halomonas)
Genes are placed on KEGG's reference pathway by orthology. The organism may not use every step.

## Reaction sequence 1
1. Acetyl-[acyl-carrier protein] + Malonyl-[acyl-carrier protein] => Acetoacetyl-[acp]. Acetyl-[acyl-carrier protein] + Malonyl-[acyl-carrier protein] <=> Acetoacetyl-[acp] + CO2 + Acyl-carrier protein (R04355, EC 2.3.1.179, 2.3.1.41). Catalysed by 3-oxoacyl-[acyl-carrier-protein] synthase I: fabB (MRB56_01885), MRB56_02230; 3-oxoacyl-[acyl-carrier-protein] synthase II: MRB56_02215, fabF (MRB56_11210), fabF (MRB56_14080).
2. Acetoacetyl-[acp] <=> (3R)-3-Hydroxybutanoyl-[acyl-carrier protein]. (3R)-3-Hydroxybutanoyl-[acyl-carrier protein] + NADP+ <=> Acetoacetyl-[acp] + NADPH + H+ (R04533, EC 1.1.1.100). Catalysed by 3-oxoacyl-[acyl-carrier protein] reductase: MRB56_00355, MRB56_02185, fabG (MRB56_02220), MRB56_05770, MRB56_09745, MRB56_11130, fabG (MRB56_14090).
3. (3R)-3-Hydroxybutanoyl-[acyl-carrier protein] <=> But-2-enoyl-[acyl-carrier protein]. (3R)-3-Hydroxybutanoyl-[acyl-carrier protein] <=> But-2-enoyl-[acyl-carrier protein] + H2O (R04428, EC 4.2.1.59). Catalysed by 3-hydroxyacyl-[acyl-carrier protein] dehydratase / trans-2-decenoyl-[acyl-carrier protein] isomerase: fabA (MRB56_01890); 3-hydroxyacyl-[acyl-carrier-protein] dehydratase: fabZ (MRB56_03090).
4. But-2-enoyl-[acyl-carrier protein] <=> Butyryl-[acp]. Butyryl-[acp] + NAD+ <=> But-2-enoyl-[acyl-carrier protein] + NADH + H+ (R04429, EC 1.3.1.9). Catalysed by enoyl-[acyl-carrier protein] reductase / trans-2-enoyl-CoA reductase (NAD+): MRB56_19275.
5. Butyryl-[acp] + Malonyl-[acyl-carrier protein] => 3-Oxohexanoyl-[acp]. Butyryl-[acp] + Malonyl-[acyl-carrier protein] <=> 3-Oxohexanoyl-[acp] + CO2 + Acyl-carrier protein (R04952, EC 2.3.1.179, 2.3.1.41). Catalysed by 3-oxoacyl-[acyl-carrier-protein] synthase I: fabB, MRB56_02230; 3-oxoacyl-[acyl-carrier-protein] synthase II: MRB56_02215, fabF.
6. 3-Oxohexanoyl-[acp] <=> (3R)-3-Hydroxyhexanoyl-[acyl-carrier protein]. (3R)-3-Hydroxyhexanoyl-[acyl-carrier protein] + NADP+ <=> 3-Oxohexanoyl-[acp] + NADPH + H+ (R04953, EC 1.1.1.100). Catalysed by 3-oxoacyl-[acyl-carrier protein] reductase: MRB56_00355, MRB56_02185, fabG, MRB56_05770, MRB56_09745, MRB56_11130.
7. (3R)-3-Hydroxyhexanoyl-[acyl-carrier protein] <=> trans-Hex-2-enoyl-[acp]. (3R)-3-Hydroxyhexanoyl-[acyl-carrier protein] <=> trans-Hex-2-enoyl-[acp] + H2O (R04954, EC 4.2.1.59). Catalysed by 3-hydroxyacyl-[acyl-carrier protein] dehydratase / trans-2-decenoyl-[acyl-carrier protein] isomerase: fabA; 3-hydroxyacyl-[acyl-carrier-protein] dehydratase: fabZ.
8. trans-Hex-2-enoyl-[acp] <=> Hexanoyl-[acp]. Hexanoyl-[acp] + NAD+ <=> trans-Hex-2-enoyl-[acp] + NADH + H+ (R04955, EC 1.3.1.9). Catalysed by enoyl-[acyl-carrier protein] reductase / trans-2-enoyl-CoA reductase (NAD+): MRB56_19275.
9. Hexanoyl-[acp] + Malonyl-[acyl-carrier protein] => 3-Oxooctanoyl-[acp]. Hexanoyl-[acp] + Malonyl-[acyl-carrier protein] <=> 3-Oxooctanoyl-[acp] + CO2 + Acyl-carrier protein (R04957, EC 2.3.1.179, 2.3.1.41). Catalysed by 3-oxoacyl-[acyl-carrier-protein] synthase I: fabB, MRB56_02230; 3-oxoacyl-[acyl-carrier-protein] synthase II: MRB56_02215, fabF.
10. 3-Oxooctanoyl-[acp] <=> (3R)-3-Hydroxyoctanoyl-[acyl-carrier protein]. (3R)-3-Hydroxyoctanoyl-[acyl-carrier protein] + NADP+ <=> 3-Oxooctanoyl-[acp] + NADPH + H+ (R04536, EC 1.1.1.100). Catalysed by 3-oxoacyl-[acyl-carrier protein] reductase: MRB56_00355, MRB56_02185, fabG, MRB56_05770, MRB56_09745, MRB56_11130.
11. (3R)-3-Hydroxyoctanoyl-[acyl-carrier protein] <=> trans-Oct-2-enoyl-[acp]. (3R)-3-Hydroxyoctanoyl-[acyl-carrier protein] <=> trans-Oct-2-enoyl-[acp] + H2O (R04537, EC 4.2.1.59). Catalysed by 3-hydroxyacyl-[acyl-carrier protein] dehydratase / trans-2-decenoyl-[acyl-carrier protein] isomerase: fabA; 3-hydroxyacyl-[acyl-carrier-protein] dehydratase: fabZ.
12. trans-Oct-2-enoyl-[acp] <=> Octanoyl-[acp]. Octanoyl-[acp] + NAD+ <=> trans-Oct-2-enoyl-[acp] + NADH + H+ (R04958, EC 1.3.1.9). Catalysed by enoyl-[acyl-carrier protein] reductase / trans-2-enoyl-CoA reductase (NAD+): MRB56_19275.
13. Octanoyl-[acp] + Malonyl-[acyl-carrier protein] => 3-Oxodecanoyl-[acp]. Octanoyl-[acp] + Malonyl-[acyl-carrier protein] <=> 3-Oxodecanoyl-[acp] + CO2 + Acyl-carrier protein (R04960, EC 2.3.1.179, 2.3.1.41). Catalysed by 3-oxoacyl-[acyl-carrier-protein] synthase I: fabB, MRB56_02230; 3-oxoacyl-[acyl-carrier-protein] synthase II: MRB56_02215, fabF.
14. 3-Oxodecanoyl-[acp] <=> (3R)-3-Hydroxydecanoyl-[acyl-carrier protein]. (3R)-3-Hydroxydecanoyl-[acyl-carrier protein] + NADP+ <=> 3-Oxodecanoyl-[acp] + NADPH (R04534, EC 1.1.1.100). Catalysed by 3-oxoacyl-[acyl-carrier protein] reductase: MRB56_00355, MRB56_02185, fabG, MRB56_05770, MRB56_09745, MRB56_11130.
15. (3R)-3-Hydroxydecanoyl-[acyl-carrier protein] <=> trans-Dec-2-enoyl-[acp]. (3R)-3-Hydroxydecanoyl-[acyl-carrier protein] <=> trans-Dec-2-enoyl-[acp] + H2O (R04535, EC 4.2.1.59). Catalysed by 3-hydroxyacyl-[acyl-carrier protein] dehydratase / trans-2-decenoyl-[acyl-carrier protein] isomerase: fabA; 3-hydroxyacyl-[acyl-carrier-protein] dehydratase: fabZ.
16. trans-Dec-2-enoyl-[acp] <=> Decanoyl-[acp]. Decanoyl-[acp] + NAD+ <=> trans-Dec-2-enoyl-[acp] + NADH + H+ (R04961, EC 1.3.1.9). Catalysed by enoyl-[acyl-carrier protein] reductase / trans-2-enoyl-CoA reductase (NAD+): MRB56_19275.
17. Decanoyl-[acp] + Malonyl-[acyl-carrier protein] => 3-Oxododecanoyl-[acp]. Decanoyl-[acp] + Malonyl-[acyl-carrier protein] <=> 3-Oxododecanoyl-[acp] + CO2 + Acyl-carrier protein (R04963, EC 2.3.1.179, 2.3.1.41). Catalysed by 3-oxoacyl-[acyl-carrier-protein] synthase I: fabB, MRB56_02230; 3-oxoacyl-[acyl-carrier-protein] synthase II: MRB56_02215, fabF.
18. 3-Oxododecanoyl-[acp] <=> (3R)-3-Hydroxydodecanoyl-[acyl-carrier protein]. (3R)-3-Hydroxydodecanoyl-[acyl-carrier protein] + NADP+ <=> 3-Oxododecanoyl-[acp] + NADPH + H+ (R04964, EC 1.1.1.100). Catalysed by 3-oxoacyl-[acyl-carrier protein] reductase: MRB56_00355, MRB56_02185, fabG, MRB56_05770, MRB56_09745, MRB56_11130.
19. (3R)-3-Hydroxydodecanoyl-[acyl-carrier protein] <=> trans-Dodec-2-enoyl-[acp]. (3R)-3-Hydroxydodecanoyl-[acyl-carrier protein] <=> trans-Dodec-2-enoyl-[acp] + H2O (R04965, EC 4.2.1.59). Catalysed by 3-hydroxyacyl-[acyl-carrier protein] dehydratase / trans-2-decenoyl-[acyl-carrier protein] isomerase: fabA; 3-hydroxyacyl-[acyl-carrier-protein] dehydratase: fabZ.
20. trans-Dodec-2-enoyl-[acp] <=> Dodecanoyl-[acyl-carrier protein]. Dodecanoyl-[acyl-carrier protein] + NAD+ <=> trans-Dodec-2-enoyl-[acp] + NADH + H+ (R04724, EC 1.3.1.9). Catalysed by enoyl-[acyl-carrier protein] reductase / trans-2-enoyl-CoA reductase (NAD+): MRB56_19275.
21. Dodecanoyl-[acyl-carrier protein] + Malonyl-[acyl-carrier protein] => 3-Oxotetradecanoyl-[acp]. Dodecanoyl-[acyl-carrier protein] + Malonyl-[acyl-carrier protein] <=> 3-Oxotetradecanoyl-[acp] + CO2 + Acyl-carrier protein (R04726, EC 2.3.1.179, 2.3.1.41). Catalysed by 3-oxoacyl-[acyl-carrier-protein] synthase I: fabB, MRB56_02230; 3-oxoacyl-[acyl-carrier-protein] synthase II: MRB56_02215, fabF.
22. 3-Oxotetradecanoyl-[acp] <=> (3R)-3-Hydroxytetradecanoyl-[acyl-carrier protein]. (3R)-3-Hydroxytetradecanoyl-[acyl-carrier protein] + NADP+ <=> 3-Oxotetradecanoyl-[acp] + NADPH + H+ (R04566, EC 1.1.1.100). Catalysed by 3-oxoacyl-[acyl-carrier protein] reductase: MRB56_00355, MRB56_02185, fabG, MRB56_05770, MRB56_09745, MRB56_11130.
23. (3R)-3-Hydroxytetradecanoyl-[acyl-carrier protein] <=> trans-Tetradec-2-enoyl-[acp]. (3R)-3-Hydroxytetradecanoyl-[acyl-carrier protein] <=> trans-Tetradec-2-enoyl-[acp] + H2O (R04568, EC 4.2.1.59). Catalysed by 3-hydroxyacyl-[acyl-carrier protein] dehydratase / trans-2-decenoyl-[acyl-carrier protein] isomerase: fabA; 3-hydroxyacyl-[acyl-carrier-protein] dehydratase: fabZ.
24. trans-Tetradec-2-enoyl-[acp] <=> Tetradecanoyl-[acp]. Tetradecanoyl-[acp] + NAD+ <=> trans-Tetradec-2-enoyl-[acp] + NADH + H+ (R04966, EC 1.3.1.9). Catalysed by enoyl-[acyl-carrier protein] reductase / trans-2-enoyl-CoA reductase (NAD+): MRB56_19275.
25. Tetradecanoyl-[acp] + Malonyl-[acyl-carrier protein] => 3-Oxohexadecanoyl-[acp]. Tetradecanoyl-[acp] + Malonyl-[acyl-carrier protein] <=> 3-Oxohexadecanoyl-[acp] + CO2 + Acyl-carrier protein (R04968, EC 2.3.1.179, 2.3.1.41). Catalysed by 3-oxoacyl-[acyl-carrier-protein] synthase I: fabB, MRB56_02230; 3-oxoacyl-[acyl-carrier-protein] synthase II: MRB56_02215, fabF.
26. 3-Oxohexadecanoyl-[acp] <=> (3R)-3-Hydroxypalmitoyl-[acyl-carrier protein]. (3R)-3-Hydroxypalmitoyl-[acyl-carrier protein] + NADP+ <=> 3-Oxohexadecanoyl-[acp] + NADPH + H+ (R04543, EC 1.1.1.100). Catalysed by 3-oxoacyl-[acyl-carrier protein] reductase: MRB56_00355, MRB56_02185, fabG, MRB56_05770, MRB56_09745, MRB56_11130.
27. (3R)-3-Hydroxypalmitoyl-[acyl-carrier protein] <=> trans-Hexadec-2-enoyl-[acp]. (3R)-3-Hydroxypalmitoyl-[acyl-carrier protein] <=> trans-Hexadec-2-enoyl-[acp] + H2O (R04544, EC 4.2.1.59). Catalysed by 3-hydroxyacyl-[acyl-carrier protein] dehydratase / trans-2-decenoyl-[acyl-carrier protein] isomerase: fabA; 3-hydroxyacyl-[acyl-carrier-protein] dehydratase: fabZ.
28. trans-Hexadec-2-enoyl-[acp] <=> Hexadecanoyl-[acp]. Hexadecanoyl-[acp] + NAD+ <=> trans-Hexadec-2-enoyl-[acp] + NADH + H+ (R04969, EC 1.3.1.9). Catalysed by enoyl-[acyl-carrier protein] reductase / trans-2-enoyl-CoA reductase (NAD+): MRB56_19275.

## Reaction sequence 2 (genes listed for only part of it)
1. Acetyl-CoA <=> Malonyl-CoA. ATP + Acetyl-CoA + HCO3- <=> ADP + Orthophosphate + Malonyl-CoA (R00742, EC 6.4.1.2). Catalysed by acetyl-CoA carboxylase, biotin carboxylase subunit: accC (MRB56_09395), MRB56_14755; acetyl-CoA carboxylase carboxyl transferase subunit alpha: MRB56_03120; acetyl-CoA carboxylase carboxyl transferase subunit beta: accD (MRB56_13430); acetyl-CoA carboxylase biotin carboxyl carrier protein: accB (MRB56_09400).
2. Malonyl-CoA => Malonyl-[acyl-carrier protein]. Malonyl-CoA + Acyl-carrier protein <=> CoA + Malonyl-[acyl-carrier protein] (R01626, EC 2.3.1.39). Catalysed by [acyl-carrier-protein] S-malonyltransferase: fabD (MRB56_14095).
3. From the substrate of step 1: Acetyl-CoA => Acetyl-[acyl-carrier protein]. Reaction R01624. No gene is listed for this step.
4. Acetyl-[acyl-carrier protein] + Malonyl-[acyl-carrier protein] => Acetoacetyl-[acp]. Reaction R04355 (fabB, MRB56_02230, MRB56_02215, fabF), as in step 1 of reaction sequence 1.
  Alternative to steps 3-4: Acetyl-CoA + Malonyl-[acyl-carrier protein] => Acetoacetyl-[acp]. Acetyl-CoA + Malonyl-[acyl-carrier protein] <=> Acetoacetyl-[acp] + CoA + CO2 (R10707, EC 2.3.1.180). Catalysed by acetoacetyl-[acyl-carrier protein] synthase: MRB56_21050.

## Further reactions
  Hexadecanoic acid => Palmitoyl-CoA. ATP + Hexadecanoic acid + CoA <=> AMP + Palmitoyl-CoA + Diphosphate (R01280, EC 6.2.1.3). Catalysed by long-chain-fatty-acid---CoA ligase: MRB56_14695.
  Acyl-[acyl-carrier protein] + Malonyl-[acyl-carrier protein] => 3-Oxoacyl-[acyl-carrier protein]. Acyl-[acyl-carrier protein] + Malonyl-[acyl-carrier protein] <=> 3-Oxoacyl-[acyl-carrier protein] + CO2 + Acyl-carrier protein (R02768, EC 2.3.1.179, 2.3.1.41). Catalysed by 3-oxoacyl-[acyl-carrier-protein] synthase I: fabB, MRB56_02230; 3-oxoacyl-[acyl-carrier-protein] synthase II: MRB56_02215, fabF.
  3-Oxoacyl-[acyl-carrier protein] <=> (3R)-3-Hydroxyacyl-[acyl-carrier protein]. (3R)-3-Hydroxyacyl-[acyl-carrier protein] + NADP+ <=> 3-Oxoacyl-[acyl-carrier protein] + NADPH + H+ (R02767, EC 1.1.1.100). Catalysed by 3-oxoacyl-[acyl-carrier protein] reductase: MRB56_00355, MRB56_02185, fabG, MRB56_05770, MRB56_09745, MRB56_11130.
  (3R)-3-Hydroxyacyl-[acyl-carrier protein] <=> trans-2,3-Dehydroacyl-[acyl-carrier protein]. (3R)-3-Hydroxyacyl-[acyl-carrier protein] <=> trans-2,3-Dehydroacyl-[acyl-carrier protein] + H2O (R10208, EC 4.2.1.59). Catalysed by 3-hydroxyacyl-[acyl-carrier protein] dehydratase / trans-2-decenoyl-[acyl-carrier protein] isomerase: fabA; 3-hydroxyacyl-[acyl-carrier-protein] dehydratase: fabZ.
  trans-2,3-Dehydroacyl-[acyl-carrier protein] <=> Acyl-[acyl-carrier protein]. Acyl-[acyl-carrier protein] + NAD+ <=> trans-2,3-Dehydroacyl-[acyl-carrier protein] + NADH + H+ (R01403, EC 1.3.1.9). Catalysed by enoyl-[acyl-carrier protein] reductase / trans-2-enoyl-CoA reductase (NAD+): MRB56_19275.
  Hexadecanoyl-[acp] + Malonyl-[acyl-carrier protein] => 3-Oxostearoyl-[acp]. Hexadecanoyl-[acp] + Malonyl-[acyl-carrier protein] <=> 3-Oxostearoyl-[acp] + Acyl-carrier protein + CO2 (R07762, EC 2.3.1.179, 2.3.1.41). Catalysed by 3-oxoacyl-[acyl-carrier-protein] synthase I: fabB, MRB56_02230; 3-oxoacyl-[acyl-carrier-protein] synthase II: MRB56_02215, fabF.
  3-Oxostearoyl-[acp] <=> (3R)-3-Hydroxyoctadecanoyl-[acyl-carrier protein]. 3-Oxostearoyl-[acp] + NADPH + H+ <=> (3R)-3-Hydroxyoctadecanoyl-[acyl-carrier protein] + NADP+ (R07763, EC 1.1.1.100). Catalysed by 3-oxoacyl-[acyl-carrier protein] reductase: MRB56_00355, MRB56_02185, fabG, MRB56_05770, MRB56_09745, MRB56_11130.
  (3R)-3-Hydroxyoctadecanoyl-[acyl-carrier protein] <=> (2E)-Octadecenoyl-[acp]. (3R)-3-Hydroxyoctadecanoyl-[acyl-carrier protein] <=> (2E)-Octadecenoyl-[acp] + H2O (R07764, EC 2.3.1.-, 4.2.1.-). Catalysed by 3-hydroxyacyl-[acyl-carrier-protein] dehydratase: fabZ.
  trans-Dec-2-enoyl-[acp] <=> cis-Dec-3-enoyl-[acp] (R07639, EC 5.3.3.14). Catalysed by 3-hydroxyacyl-[acyl-carrier protein] dehydratase / trans-2-decenoyl-[acyl-carrier protein] isomerase: fabA.
  Long-chain fatty acid => Long-chain acyl-CoA. ATP + Long-chain fatty acid + CoA <=> AMP + Diphosphate + Long-chain acyl-CoA (R00390, EC 6.2.1.3). Catalysed by long-chain-fatty-acid---CoA ligase: MRB56_14695.

## Other genes on the map
  MRB56_02280: acyl carrier protein [K02078]
  MRB56_02285: phosphopantetheine-binding protein [K02078]
  acpP (MRB56_14085): (GenBank) acyl carrier protein [K02078]
  MRB56_16105

Name of this pathway: Fatty acid biosynthesis - Halomonas cupida
KEGG pathway hck00061
Class: Metabolism > Lipid metabolism

## Modules complete in this genome
  beta-Oxidation, acyl-CoA synthesis (M00086)
  Fatty acid biosynthesis, initiation (M00082)
  Fatty acid biosynthesis, elongation (M00083)
